L-serine biosynthesis in Allomuricauda ruestringensis DSM 13258

Class: Amino-acid biosynthesis. Proteins placed by automatic annotation (unreviewed entries).

Sub-pathway: L-serine from 3-phospho-D-glycerate
Step 1 of 3: phosphoglycerate dehydrogenase (EC 1.1.1.95); 2-oxoglutarate reductase (EC 1.1.1.399). Genes: Murru_0034 (G2PQW0)
  (2R)-3-phosphoglycerate + NAD(+) = 3-phosphooxypyruvate + NADH + H(+) [RHEA:12641]
  (R)-2-hydroxyglutarate + NAD(+) = 2-oxoglutarate + NADH + H(+) [RHEA:49612]
Step 2 of 3: phosphoserine transaminase (EC 2.6.1.52). Genes: serC (Murru_3069, G2PKP4)
  O-phospho-L-serine + 2-oxoglutarate = 3-phosphooxypyruvate + L-glutamate [RHEA:14329]
  4-(phosphooxy)-L-threonine + 2-oxoglutarate = (R)-3-hydroxy-2-oxo-4-phosphooxybutanoate + L-glutamate [RHEA:16573]
